Organism: Thiohalophilus thiocyanatoxydans. Proteins placed by automatic annotation (unreviewed entries).

Sub-pathway: N(2)-acetyl-L-ornithine from L-glutamate
Step 1 of 4: amino-acid N-acetyltransferase (EC 2.3.1.1). Genes: argA (EDC23_2575, A0A4R8IQJ7)
  L-glutamate + acetyl-CoA = N-acetyl-L-glutamate + CoA + H(+) [RHEA:24292]
Step 1 of 4: amino-acid N-acetyltransferase (EC 2.3.1.1); glutamate N-acetyltransferase (EC 2.3.1.35). Genes: argJ (EDC23_1907, A0A4R8IPP9)
  L-glutamate + acetyl-CoA = N-acetyl-L-glutamate + CoA + H(+) [RHEA:24292]
  N(2)-acetyl-L-ornithine + L-glutamate = N-acetyl-L-glutamate + L-ornithine [RHEA:15349]
Step 2 of 4: acetylglutamate kinase (EC 2.7.2.8). Genes: argB (EDC23_0502, A0A4R8IX66)
  N-acetyl-L-glutamate + ATP = N-acetyl-L-glutamyl 5-phosphate + ADP [RHEA:14629]
Step 3 of 4: N-acetyl-gamma-glutamyl-phosphate reductase (EC 1.2.1.38). Genes: argC (EDC23_1958, A0A4R8IS65)
  N-acetyl-L-glutamate 5-semialdehyde + phosphate + NADP(+) = N-acetyl-L-glutamyl 5-phosphate + NADPH + H(+) [RHEA:21588]
Step 4 of 4: acetylornithine transaminase (EC 2.6.1.11). Genes: argD (EDC23_2563, A0A4R8IFP2)
  N(2)-acetyl-L-ornithine + 2-oxoglutarate = N-acetyl-L-glutamate 5-semialdehyde + L-glutamate [RHEA:18049]

Sub-pathway: carbamoyl phosphate from bicarbonate
Step 1 of 1: carbamoyl-phosphate synthase (glutamine-hydrolyzing) (EC 6.3.5.5). Genes: carA (EDC23_0843, A0A4R8INK9)
  hydrogencarbonate + L-glutamine + 2 ATP + H2O = carbamoyl phosphate + L-glutamate + 2 ADP + phosphate + 2 H(+) [RHEA:18633]
  L-glutamine + H2O = L-glutamate + NH4(+) [RHEA:15889]
Step 1 of 1: carbamoyl-phosphate synthase (glutamine-hydrolyzing) (EC 6.3.5.5); carbamoyl-phosphate synthase (ammonia) (EC 6.3.4.16). Genes: carB (EDC23_0844, A0A4R8INL6)
  hydrogencarbonate + L-glutamine + 2 ATP + H2O = carbamoyl phosphate + L-glutamate + 2 ADP + phosphate + 2 H(+) [RHEA:18633]
  hydrogencarbonate + NH4(+) + 2 ATP = carbamoyl phosphate + 2 ADP + phosphate + 2 H(+) [RHEA:18029]

Sub-pathway: L-arginine from L-ornithine and carbamoyl phosphate
Step 2 of 3: argininosuccinate synthase (EC 6.3.4.5). Genes: argG (EDC23_1469, A0A4R8IQP6)
  L-citrulline + L-aspartate + ATP = 2-(N(omega)-L-arginino)succinate + AMP + diphosphate + H(+) [RHEA:10932]
Step 3 of 3: argininosuccinate lyase (EC 4.3.2.1). Genes: argH (EDC23_0105, A0A4R8IS17)
  2-(N(omega)-L-arginino)succinate = fumarate + L-arginine [RHEA:24020]

Pathway: L-arginine biosynthesis (amino-acid biosynthesis) in Thiohalophilus thiocyanatoxydans.
